Methylerythritol phosphate pathway

Organism: Brassica rapa
Source: Plant Reactome R-BRA-1119464; GO: isopentenyl diphosphate biosynthetic process, methylerythritol phosphate pathway (GO:0019288)

Inferred computationally, by protein orthology, from the curated rice pathway; names of forms and residue numbers follow that pathway's proteins.

Part of: Cofactor biosyntheses

Steps, following the curated links (steps without a link are placed after those that make their inputs):

Reaction 1: 1-deoxy-D-xylulose-5-phosphate synthase
Inputs: GA3P + PYR
Outputs: 1-deoxy-D-xylulose 5-phosphate + CO2
Compartment: plastid stroma
Catalyst: Homologues of transketolase (LOC_OS05G33840.1), 1-deoxy-D-xylulose-5-phosphate synthase activity (EC 2.2.1.7)
Where:
  GA3P = D-glyceraldehyde 3-phosphate(2-)
  PYR = pyruvate
  Homologues of transketolase (LOC_OS05G33840.1) = any of A03p045140.1_BraROA, A01p023820.1_BraROA, A03g505700.1_BraROA

Reaction 2: 2-C-methyl-D-erythritol-4-phosphate+NADP+->1-deoxy-D-xylulose 5-phosphate+NADPH
Inputs: 1-deoxy-D-xylulose 5-phosphate + NADPH
Outputs: 2-C-methyl-D-erythritol-4-phosphate + NADP+
Compartment: plastid stroma
Catalyst: Homologues of 1-deoxy-D-xylulose 5-phosphate reductoisomerase (LOC_OS01G01710.1), 1-deoxy-D-xylulose-5-phosphate reductoisomerase activity (EC 1.1.1.267)
Where:
  2-C-methyl-D-erythritol-4-phosphate = 2-C-methyl-D-erythritol 4-(dihydrogen phosphate)
  Homologues of 1-deoxy-D-xylulose 5-phosphate reductoisomerase (LOC_OS01G01710.1) = any of A06p036610.1_BraROA, A09p008600.1_BraROA
Follows, from another pathway: 1-deoxy-D-xylulose-5-phosphate synthase (in Pyridoxal 5'-phosphate biosynthesis)
Next: step 3

Reaction 3: 2-C-methyl-D-erythritol 4-phosphate cytidylyltransferase
Inputs: 2-C-methyl-D-erythritol-4-phosphate + CTP
Outputs: 4-(cytidine 5'-diphospho)-2-C-methyl-D-erythritol + PPi
Compartment: plastid stroma
Catalyst: A02p047360.1_BraROA, 2-C-methyl-D-erythritol 4-phosphate cytidylyltransferase activity (EC 2.7.7.60)
Where:
  4-(cytidine 5'-diphospho)-2-C-methyl-D-erythritol = 4-CDP-2-C-methyl-D-erythritol
Next: step 4

Reaction 4: 4-(cytidine 5'-diphospho)-2-C-methyl-D-erythritol kinase
Inputs: 4-(cytidine 5'-diphospho)-2-C-methyl-D-erythritol + ATP
Outputs: 2-phospho-4-(cytidine 5'-diphospho)-2-C-methyl-D-erythritol + ADP
Compartment: plastid stroma
Catalyst: A07p023520.1_BraROA, 4-(cytidine 5'-diphospho)-2-C-methyl-D-erythritol kinase activity (EC 2.7.1.148)
Where:
  2-phospho-4-(cytidine 5'-diphospho)-2-C-methyl-D-erythritol = 4-CDP-2-C-methyl-D-erythritol 2-phosphate
Next: step 5

Reaction 5: 2-C-methyl-D-erythritol 2,4-cyclodiphosphate synthase
Inputs: 2-phospho-4-(cytidine 5'-diphospho)-2-C-methyl-D-erythritol
Outputs: 2-C-methyl-D-erythritol-2,4-cyclodiphosphate + cytidine 5'-monophosphate
Compartment: plastid stroma
Catalyst: 2-C-methyl-D-erythritol 2,4-cyclodiphosphate synthase., 2-C-methyl-D-erythritol 2,4-cyclodiphosphate synthase activity (EC 4.6.1.12)
Where:
  2-C-methyl-D-erythritol-2,4-cyclodiphosphate = 2-C-methyl-D-erythritol 2,4-cyclic diphosphate
  2-C-methyl-D-erythritol 2,4-cyclodiphosphate synthase. = any of Homologues of 2-C-methyl-D-erythritol 2,4-cyclodiphosphate synthase (LOC_OS02G45660.1), Homologues of eukaryotic aspartyl protease domain containing protein (LOC_OS07G40260.1)
  Homologues of 2-C-methyl-D-erythritol 2,4-cyclodiphosphate synthase (LOC_OS02G45660.1) = any of A09p015800.1_BraROA, A09p017030.1_BraROA
  Homologues of eukaryotic aspartyl protease domain containing protein (LOC_OS07G40260.1) = any of A01p026940.1_BraROA, A09p055260.1_BraROA, A06p057000.1_BraROA
Next: step 6

Reaction 6: 1-hydroxy-2-methyl-2-(E)-butenyl 4-diphosphate+H2O+a protein disulfide->2-C-methyl-D-erythritol-2,4-cyclodiphosphate+a protein dithiol
Inputs: 2-C-methyl-D-erythritol-2,4-cyclodiphosphate + a protein dithiol
Outputs: 1-hydroxy-2-methyl-2-(E)-butenyl 4-diphosphate + a protein disulfide + H2O
Compartment: plastid stroma
Catalyst: A10p024050.1_BraROA, oxidoreductase activity, acting on CH or CH2 groups, disulfide as acceptor (EC 1.17.4)
Where:
  a protein dithiol = protein dithiol
  1-hydroxy-2-methyl-2-(E)-butenyl 4-diphosphate = (2E)-4-hydroxy-3-methylbut-2-en-1-yl diphosphate
  a protein disulfide = protein disulfide

Reaction 7: 1-hydroxy-2-methyl-2-(E)-butenyl 4-diphosphate+NAD(P)H+H+->delta3-isopentenyl-PP+NAD(P)++H2O
Inputs: 1-hydroxy-2-methyl-2-(E)-butenyl 4-diphosphate + NAD(P)H + H+
Outputs: IPPP + H2O + NAD(P)+
Compartment: plastid stroma
Catalyst: Homologues of 4-hydroxy-3-methylbut-2-enyl diphosphate reductase (LOC_OS03G52170.1), 4-hydroxy-3-methylbut-2-enyl diphosphate reductase activity (EC 1.17.7.4)
Where:
  NAD(P)H = any of NADH, NADPH
  IPPP = isopentenyl diphosphate(3-)
  NAD(P)+ = any of NAD+, NADP+
  Homologues of 4-hydroxy-3-methylbut-2-enyl diphosphate reductase (LOC_OS03G52170.1) = any of A08p023790.1_BraROA, A01p004420.1_BraROA
Next: step 8
Leads on, in another pathway, to: isopentenyl-diphosphate delta-isomerase (in Mevalonate pathway)

Reaction 8: Isopentenyl-diphosphate delta-isomerase
Inputs: IPPP
Outputs: DMAPP
Compartment: plastid stroma
Where:
  DMAPP = prenyl diphosphate
Follows, from another pathway: diphosphomevalonate decarboxylase (in Mevalonate pathway)

Reaction 9: 1-hydroxy-2-methyl-2-(E)-butenyl 4-diphosphate+NAD(P)H+H+->dimethylallyl-PP+NAD(P)++H2O
Inputs: 1-hydroxy-2-methyl-2-(E)-butenyl 4-diphosphate + NAD(P)H + H+
Outputs: DMAPP + NAD(P)+ + H2O
Compartment: plastid stroma
Catalyst: Homologues of 4-hydroxy-3-methylbut-2-enyl diphosphate reductase (LOC_OS03G52170.1), 4-hydroxy-3-methylbut-2-enyl diphosphate reductase activity (EC 1.17.7.4)

Participating genes (15): A01p004420.1_BraROA, A01p023820.1_BraROA, A01p026940.1_BraROA, A02p047360.1_BraROA, A03g505700.1_BraROA, A03p045140.1_BraROA, A06p036610.1_BraROA, A06p057000.1_BraROA, A07p023520.1_BraROA, A08p023790.1_BraROA, A09p008600.1_BraROA, A09p015800.1_BraROA, A09p017030.1_BraROA, A09p055260.1_BraROA, A10p024050.1_BraROA